# Lipid metabolism > fatty acid biosynthesis > endoplasmic reticulum-localized fatty acid elongase (FAE) system > very long chain fatty acid elongation

Organism: Spirodela polyrhiza
Source: MapMan bin assignment (PLAZA 5.0)

Lipid metabolism > fatty acid biosynthesis > endoplasmic reticulum-localized fatty acid elongase (FAE) system > very long chain fatty acid elongation > catalytic protein (CER2) (1):
Spipo9G0029300

Identifier: 5.1.6.2
Parent bin: Lipid metabolism > fatty acid biosynthesis > endoplasmic reticulum-localized fatty acid elongase (FAE) system
Child terms with annotated genes: Lipid metabolism > fatty acid biosynthesis > endoplasmic reticulum-localized fatty acid elongase (FAE) system > very long chain fatty acid elongation > catalytic protein (CER2) (1)
